L-phenylalanine biosynthesis in Terrimicrobium sacchariphilum

Class: Amino-acid biosynthesis. Proteins placed by automatic annotation (unreviewed entries).

Sub-pathway: phenylpyruvate from prephenate
Step 1 of 1: prephenate dehydratase (EC 4.2.1.51). Genes: TSACC_23260 (A0A146GEB3)
  prephenate + H(+) = 3-phenylpyruvate + CO2 + H2O [RHEA:21648]
Step 1 of 1: prephenate dehydratase (EC 4.2.1.51); chorismate mutase (EC 5.4.99.5). Genes: TSACC_22885 (A0A146GAI5)
  prephenate + H(+) = 3-phenylpyruvate + CO2 + H2O [RHEA:21648]
  chorismate = prephenate [RHEA:13897]
